MapMan bin: RNA biosynthesis > transcriptional regulation > transcription factor (OFP)
Species: Actinidia chinensis
Database: MapMan bin assignment (PLAZA 5.0)
Identifier: 15.5.35
Parent bin: RNA biosynthesis > transcriptional regulation

Genes assigned to this bin (26):
- Actinidia23845
- Actinidia23175
- Actinidia11519
- Actinidia32059
- Actinidia38013
- Actinidia29044
- Actinidia09121
- Actinidia19174
- Actinidia24754
- Actinidia06174
- Actinidia34280
- Actinidia06689
- Actinidia03843
- Actinidia36957
- Actinidia07936
- Actinidia15718
- Actinidia32681
- Actinidia20371
- Actinidia07654
- Actinidia26887
- Actinidia00775
- Actinidia32060
- Actinidia01804
- Actinidia39524
- Actinidia32756
- Actinidia08979
